Pathway: Phenylalanine, tyrosine and tryptophan biosynthesis - Thermodesulfomicrobium sp. WS
KEGG pathway thew00400
Organism: Thermodesulfomicrobium sp. WS (Prokaryotes > Bacteria > Thermodesulfobacteriota > Thermodesulfomicrobium)
Derived from the reference map by orthology, which does not show that the pathway is active here.
Class: Metabolism > Amino acid metabolism

Tryptophan biosynthesis, chorismate => tryptophan (module M00023, partly present):
1) Chorismate => Anthranilate. Chorismate + Ammonia <=> Anthranilate + Pyruvate + H2O (R00985, EC 4.1.3.27). Catalysed by anthranilate synthase component I: TDMWS_00220; anthranilate synthase component II: trpG (TDMWS_00230). Alternatively: Chorismate + L-Glutamine <=> Anthranilate + Pyruvate + L-Glutamate (R00986, EC 4.1.3.27). Catalysed by anthranilate synthase component I: TDMWS_00220; anthranilate synthase component II: trpG.
2) Anthranilate <=> N-(5-Phospho-D-ribosyl)anthranilate. N-(5-Phospho-D-ribosyl)anthranilate + Diphosphate <=> Anthranilate + 5-Phospho-alpha-D-ribose 1-diphosphate (R01073, EC 2.4.2.18). Catalysed by anthranilate phosphoribosyltransferase: trpD (TDMWS_00240).
3) N-(5-Phospho-D-ribosyl)anthranilate <=> 1-(2-Carboxyphenylamino)-1-deoxy-D-ribulose 5-phosphate (R03509, EC 5.3.1.24). Catalysed by phosphoribosylanthranilate isomerase: trpF-1 (TDMWS_00260), trpF-2 (TDMWS_19900).
4) 1-(2-Carboxyphenylamino)-1-deoxy-D-ribulose 5-phosphate <=> Indoleglycerol phosphate. 1-(2-Carboxyphenylamino)-1-deoxy-D-ribulose 5-phosphate <=> Indoleglycerol phosphate + CO2 + H2O (R03508, EC 4.1.1.48). Catalysed by indole-3-glycerol phosphate synthase: trpC (TDMWS_00250).
5) Indoleglycerol phosphate <=> L-Tryptophan. L-Serine + Indoleglycerol phosphate <=> L-Tryptophan + D-Glyceraldehyde 3-phosphate + H2O (R02722, EC 4.2.1.20). Catalysed by tryptophan synthase beta chain: trpB (TDMWS_00270), trpB-1 (TDMWS_17950).

Shikimate pathway, phosphoenolpyruvate + erythrose-4P => chorismate (module M00022, partly present):
1) Phosphoenolpyruvate + D-Erythrose 4-phosphate => 2-Dehydro-3-deoxy-D-arabino-heptonate 7-phosphate. Reaction R01826. No gene is listed for this step.
2) 2-Dehydro-3-deoxy-D-arabino-heptonate 7-phosphate => 3-Dehydroquinate. Reaction R03083. No gene is listed for this step.
3) 3-Dehydroquinate <=> 3-Dehydroshikimate. 3-Dehydroquinate <=> 3-Dehydroshikimate + H2O (R03084, EC 4.2.1.10). Catalysed by 3-dehydroquinate dehydratase II: aroQ (TDMWS_08620).
4) 3-Dehydroshikimate <=> Shikimate. Reaction R02413. No gene is listed for this step.
5) Shikimate => Shikimate 3-phosphate. ATP + Shikimate <=> ADP + Shikimate 3-phosphate (R02412, EC 2.7.1.71). Catalysed by shikimate kinase: aroK-2 (TDMWS_07460).
6) Shikimate 3-phosphate <=> 5-O-(1-Carboxyvinyl)-3-phosphoshikimate. Phosphoenolpyruvate + Shikimate 3-phosphate <=> Orthophosphate + 5-O-(1-Carboxyvinyl)-3-phosphoshikimate (R03460, EC 2.5.1.19). Catalysed by 3-phosphoshikimate 1-carboxyvinyltransferase: aroA (TDMWS_00200).
7) 5-O-(1-Carboxyvinyl)-3-phosphoshikimate => Chorismate. 5-O-(1-Carboxyvinyl)-3-phosphoshikimate <=> Chorismate + Orthophosphate (R01714, EC 4.2.3.5). Catalysed by chorismate synthase: aroC (TDMWS_08950).

Tyrosine biosynthesis, chorismate => HPP => tyrosine (module M00025, partly present):
1) Chorismate <=> Prephenate (R01715, EC 5.4.99.5). Catalysed by chorismate mutase / prephenate dehydratase: TDMWS_00190.
2) Prephenate <=> 3-(4-Hydroxyphenyl)pyruvate. Prephenate + NAD+ <=> 3-(4-Hydroxyphenyl)pyruvate + CO2 + NADH + H+ (R01728, EC 1.3.1.12). Catalysed by prephenate dehydrogenase: TDMWS_00210.
3) 3-(4-Hydroxyphenyl)pyruvate <=> L-Tyrosine. L-Tyrosine + 2-Oxoglutarate <=> 3-(4-Hydroxyphenyl)pyruvate + L-Glutamate (R00734, EC 2.6.1.1, 2.6.1.9). Catalysed by aspartate aminotransferase: aspB (TDMWS_06550); histidinol-phosphate aminotransferase: hisC (TDMWS_18230); aspartate aminotransferase: TDMWS_01250.

Further reactions:
* Prephenate => Phenylpyruvate. Prephenate <=> Phenylpyruvate + H2O + CO2 (R01373, EC 4.2.1.51). Catalysed by chorismate mutase / prephenate dehydratase: TDMWS_00190.
* Phenylpyruvate <=> L-Phenylalanine. L-Phenylalanine + 2-Oxoglutarate <=> Phenylpyruvate + L-Glutamate (R00694, EC 2.6.1.1, 2.6.1.9). Catalysed by aspartate aminotransferase: aspB; histidinol-phosphate aminotransferase: hisC; aspartate aminotransferase: TDMWS_01250.
* L-Arogenate => L-Phenylalanine. L-Arogenate <=> L-Phenylalanine + H2O + CO2 (R00691, EC 4.2.1.51). Catalysed by chorismate mutase / prephenate dehydratase: TDMWS_00190.
* Indoleglycerol phosphate <=> Indole. Indoleglycerol phosphate <=> Indole + D-Glyceraldehyde 3-phosphate (R02340, EC 4.2.1.20). Catalysed by tryptophan synthase beta chain: trpB, trpB-1.
* Indole => L-Tryptophan. L-Serine + Indole <=> L-Tryptophan + H2O (R00674, EC 4.2.1.20). Catalysed by tryptophan synthase beta chain: trpB, trpB-1.
* 6-Deoxy-5-ketofructose 1-phosphate + L-Aspartate 4-semialdehyde => 2-Amino-3,7-dideoxy-D-threo-hept-6-ulosonic acid. L-Aspartate 4-semialdehyde + 6-Deoxy-5-ketofructose 1-phosphate <=> 2-Amino-3,7-dideoxy-D-threo-hept-6-ulosonic acid + Hydroxypyruvaldehyde phosphate (R08568, EC 2.2.1.10). Catalysed by fructose-bisphosphate aldolase / 2-amino-3,7-dideoxy-D-threo-hept-6-ulosonate synthase: aroA' (TDMWS_00170), TDMWS_03230.
* 2-Amino-3,7-dideoxy-D-threo-hept-6-ulosonic acid => 3-Dehydroquinate. 2-Amino-3,7-dideoxy-D-threo-hept-6-ulosonic acid + H2O + NAD+ <=> 3-Dehydroquinate + Ammonia + NADH + H+ (R08569, EC 1.4.1.24). Catalysed by 3-dehydroquinate synthase II: TDMWS_00180.

Compounds on the reference map, across all species:
Phosphoenolpyruvate; L-Tryptophan; L-Phenylalanine; L-Tyrosine; Anthranilate; 5-Phospho-alpha-D-ribose 1-diphosphate; Phenylpyruvate; 3,4-Dihydroxybenzoate; Chorismate; Prephenate; D-Erythrose 4-phosphate; Quinate; D-Fructose 1,6-bisphosphate; L-Aspartate 4-semialdehyde; Indole; Shikimate; 3-Hydroxybenzoate; L-Arogenate; 3-Dehydroquinate; D-Fructose 1-phosphate; 3-(4-Hydroxyphenyl)pyruvate; 5-O-(1-Carboxyvinyl)-3-phosphoshikimate; 1-(2-Carboxyphenylamino)-1-deoxy-D-ribulose 5-phosphate; 3-Dehydroshikimate; Shikimate 3-phosphate; Indoleglycerol phosphate; N-(5-Phospho-D-ribosyl)anthranilate; 2-Dehydro-3-deoxy-D-arabino-heptonate 7-phosphate; 6-Deoxy-5-ketofructose 1-phosphate; 2-Amino-3,7-dideoxy-D-threo-hept-6-ulosonic acid; L-Homophenylalanine; 2-Oxo-4-phenylbutyric acid; 2-Benzylmalic acid; 3-Benzylmalic acid; (4R,5R)-4,5-Dihydroxycyclohexa-1(6),2-diene-1-carboxylate

Related pathways:
* Glycolysis / Gluconeogenesis; Pentose phosphate pathway; Ubiquinone and other terpenoid-quinone biosynthesis; Tyrosine metabolism; Phenylalanine metabolism; Carbon fixation by Calvin cycle; Folate biosynthesis
